# Tryptophan metabolism - Aegicerorhabdus qinzhovensis
KEGG pathway aqn00380
Organism: Aegicerorhabdus qinzhovensis (Prokaryotes > Bacteria > other Gammaproteobacteria > Aegicerorhabdus)
The steps and any description are KEGG's general ones. This genome's genes are matched to them by orthology.
Only part of this genome's gene assignments is listed here.
Class: Metabolism > Amino acid metabolism

[Reactions]
  2-Oxoadipate => Glutaryl-CoA. 2-Oxoadipate + CoA + NAD+ <=> Glutaryl-CoA + CO2 + NADH + H+ (R01933, EC 1.2.1.-). Catalysed by dihydrolipoyl dehydrogenase: lpdA (WDB71_01840).
